Tyrosine metabolism in Legionella gratiana Lyon 8420412
Subsystem of EMBL GEMs Legionella gratiana Lyon 8420412, a genome-scale metabolic model of Legionella gratiana Lyon 8420412. It holds 4 reactions and 3 genes.
The model file names no subsystems; reactions are grouped by the subsystem or pathway that their identifiers have in BiGG, VMH, KEGG or MetaCyc, so a group may be only a fragment of its pathway.

reaction | equation | compartment | EC | gene rule | PMID
4 Hydroxyphenylpyruvateoxygen oxidoreductase | 3-(4-Hydroxyphenyl)pyruvate + O2 -> CO2 + Homogentisate | cytosol | 1.13.11.27 | WP_058497982.1 | -
Homogentisateoxygen 1 2 oxidoreductase  decyclizing | O2 + Homogentisate -> H+ + 4 Maleylacetoacetate | cytosol | 1.13.11.5 | WP_058498881.1 | -
Maleylacetoacetate isomerase | 4 Maleylacetoacetate -> 4 Fumarylacetoacetate | cytosol | 5.2.1.2 | WP_058497980.1 | -
Fumarylacetoacetase | H2O + 4 Fumarylacetoacetate -> Acetoacetate + Fumarate + H+ | cytosol | 3.7.1.2 | - | -

Genes: WP_058497982.1, WP_058498881.1, WP_058497980.1